Organism: Solanum lycopersicum
Source: MapMan bin assignment (MapMan store resource 539)

Recruiting factor (4):
AGO10, LOC101247032, LOC101259671, Solyc03g098280

AGO1-regulatory protein (2):
LOC101244531, Solyc02g090480

Factor (1):
- LOC101246483 (transportin-1)

Factor (1):
LOC101260377

Regulatory protein (2):
- LOC101264760 (F-box protein FBW2-like)
- Solyc11g009050

Nuclear factor (1):
LOC101250741

Regulatory protein (2):
LOC101252674, LOC101255308

Karyopherin (1):
Xpo1

MapMan bin: RNA processing > mRNA silencing > miRNA pathway > RNA-induced silencing complex (RISC) assembly and export
Identifier: 16.5.2.2
Parent bin: RNA processing > mRNA silencing > miRNA pathway
Child terms with annotated genes: RNA processing > mRNA silencing > miRNA pathway > RNA-induced silencing complex (RISC) assembly and export > miRNA recruiting factor (AGO1/AGO10) (4); RNA processing > mRNA silencing > miRNA pathway > RNA-induced silencing complex (RISC) assembly and export > AGO1-regulatory protein (SQN) (2); RNA processing > mRNA silencing > miRNA pathway > RNA-induced silencing complex (RISC) assembly and export > assembly factor (TRN1) (1); RNA processing > mRNA silencing > miRNA pathway > RNA-induced silencing complex (RISC) assembly and export > assembly factor (SAD2/EMA1) (1); RNA processing > mRNA silencing > miRNA pathway > RNA-induced silencing complex (RISC) assembly and export > regulatory protein (FBW2) (2); RNA processing > mRNA silencing > miRNA pathway > RNA-induced silencing complex (RISC) assembly and export > miRNA nuclear export factor (HASTY) (1); RNA processing > mRNA silencing > miRNA pathway > RNA-induced silencing complex (RISC) assembly and export > regulatory protein (SUO) (2); RNA processing > mRNA silencing > miRNA pathway > RNA-induced silencing complex (RISC) assembly and export > export karyopherin (XPO1) (1)
